Organism: Pseudoxanthomonas broegbernensis. Proteins placed by automatic annotation (unreviewed entries).

Sub-pathway: 2-hydroxy-3-oxobutyl phosphate from D-ribulose 5-phosphate
Step 1 of 1: 3,4-dihydroxy-2-butanone-4-phosphate synthase (EC 4.1.99.12). Genes: ribB (B1992_10130, A0A7V8GM07)
  D-ribulose 5-phosphate = (2S)-2-hydroxy-3-oxobutyl phosphate + formate + H(+) [RHEA:18457]

Sub-pathway: 5-amino-6-(D-ribitylamino)uracil from GTP
Step 2 of 4: diaminohydroxyphosphoribosylaminopyrimidine deaminase (EC 3.5.4.26); 5-amino-6-(5-phosphoribosylamino)uracil reductase (EC 1.1.1.193). Genes: ribD (B1992_10140, A0A7V8GLY2)
  2,5-diamino-6-hydroxy-4-(5-phosphoribosylamino)-pyrimidine + H2O + H(+) = 5-amino-6-(5-phospho-D-ribosylamino)uracil + NH4(+) [RHEA:21868]
  5-amino-6-(5-phospho-D-ribitylamino)uracil + NADP(+) = 5-amino-6-(5-phospho-D-ribosylamino)uracil + NADPH + H(+) [RHEA:17845]

Sub-pathway: riboflavin from 2-hydroxy-3-oxobutyl phosphate and 5-amino-6-(D-ribitylamino)uracil
Step 1 of 2: 6,7-dimethyl-8-ribityllumazine synthase (EC 2.5.1.78). Genes: ribH (B1992_10125, A0A7V8GLS9)
  (2S)-2-hydroxy-3-oxobutyl phosphate + 5-amino-6-(D-ribitylamino)uracil = 6,7-dimethyl-8-(1-D-ribityl)lumazine + phosphate + 2 H2O + H(+) [RHEA:26152]

Pathway: riboflavin biosynthesis (cofactor biosynthesis) in Pseudoxanthomonas broegbernensis.
